7,8-dihydroneopterin triphosphate biosynthesis in Streptomyces tateyamensis

Class: Cofactor biosynthesis. Proteins placed by automatic annotation (unreviewed entries).

Sub-pathway: 7,8-dihydroneopterin triphosphate from GTP
Step 1 of 1: GTP cyclohydrolase I (EC 3.5.4.16). Genes: folE (C7C46_06770, A0A2V4NIF8)
  GTP + H2O = 7,8-dihydroneopterin 3'-triphosphate + formate + H(+) [RHEA:17473]
